Multi-process regulation
Populus trichocarpa, MapMan bin assignment (PLAZA 5.0)

Identifier: 27
Child terms with annotated genes: Multi-process regulation > circadian clock system (55); Multi-process regulation > TOR (Target Of Rapamycin) signalling (13); Multi-process regulation > UPR (Unfolded Protein Response) signalling (20); Multi-process regulation > RAM (Regulation of Ace2 and Morphogenesis) signalling (24); Multi-process regulation > ppGpp (hyperphosphorylated guanylate) signalling (4); Multi-process regulation > Programmed Cell Death (PCD) system (52); Multi-process regulation > SnRK1-kinase regulatory system (46); Multi-process regulation > Rop-GTPase regulatory system (83); Multi-process regulation > phosphatidylinositol and inositol phosphate system (101); Multi-process regulation > pyrophosphate homeostasis (10); Multi-process regulation > calcium-dependent signalling (146); Multi-process regulation > PEB protein-dependent signalling (8); Multi-process regulation > G-protein-dependent signalling (21)

Multi-process regulation > circadian clock system (55):
LOC18110162 LOC7459029 LOC7470724 LOC7469780 LOC7466288 LOC7470535 Potri.019G131700 LOC7484469 LOC7496991 LOC7470383 LOC112326476 LOC7482799 LOC7485182 LOC7487745 Potri.T126606 LOC7490950 LOC7494492 LOC7458626 LOC7478180 LOC18107224 LOC18100356 LOC7486808 LOC7496557 LOC7467599 LOC7468625
LOC18106463 LOC18105787 LOC7496003 LOC7495798 Potri.T126906 LOC7473452 Potri.009G046400 LOC7463120 LOC7453633 LOC7468344 LOC112328637 LOC7467995 Potri.003G200600 LOC7478808 LOC7457173 LOC7475701 Potri.T127206 LOC7457865 LOC18099647 LOC18097188 LOC127905560 LOC7486811 LOC7480039 LOC18100248 LOC7465095
LOC7472150 Potri.009G131700 LOC7498078 LOC7464491 LOC7457357

Multi-process regulation > TOR (Target Of Rapamycin) signalling (13):
LOC7484003, LOC7483463, LOC7468077, LOC7484443, LOC7460425, LOC7478757, LOC7470764, LOC7463081, LOC7472485, LOC7465616, LOC7492499, LOC7484634, LOC7491086

Multi-process regulation > UPR (Unfolded Protein Response) signalling (20):
- LOC112326763 (membrane-bound transcription factor site-2 protease homolog)
- LOC18101071 (serine/threonine-protein kinase/endoribonuclease IRE1a)
- LOC18108930 (bZIP transcription factor 17)
- LOC7455188 (uncharacterized LOC7455188)
- LOC7458767 (subtilisin-like protease SBT6.1)
- LOC7458910 (bZIP transcription factor 17)
- LOC7465341 (uncharacterized LOC7465341)
- LOC7467042 (uncharacterized LOC7467042)
- LOC7468116 (uncharacterized LOC7468116)
- LOC7470184 (uncharacterized LOC7470184)
- LOC7476342 (uncharacterized LOC7476342)
- LOC7478891 (uncharacterized LOC7478891)
- LOC7481812 (BAG family molecular chaperone regulator 7)
- LOC7482192 (BAG family molecular chaperone regulator 7)
- LOC7487402 (uncharacterized LOC7487402)
- LOC7494711 (serine/threonine-protein kinase/endoribonuclease IRE1b)
- LOC7494731 (bZIP transcription factor 60)
- LOC7497561 (membrane-bound transcription factor site-2 protease homolog)
- Potri.002G007201
- Potri.017G133300

Multi-process regulation > RAM (Regulation of Ace2 and Morphogenesis) signalling (24):
- LOC18094083 (MOB kinase activator-like 1B)
- LOC18100344 (MOB kinase activator-like 1A)
- LOC18102312 (uncharacterized LOC18102312)
- LOC18104890 (uncharacterized LOC18104890)
- LOC18106030 (putative MO25-like protein At5g47540)
- LOC18107459 (cell morphogenesis protein PAG1)
- LOC18110630 (putative MO25-like protein At5g47540)
- LOC7453697 (putative MO25-like protein At5g47540)
- LOC7455229 (putative MO25-like protein At5g47540)
- LOC7462241 (uncharacterized LOC7462241)
- LOC7463686 (putative MO25-like protein At5g47540)
- LOC7467541 (uncharacterized LOC7467541)
- LOC7468144 (serine/threonine-protein kinase 1)
- LOC7468546 (putative MO25-like protein At5g47540)
- LOC7469102 (uncharacterized LOC7469102)
- LOC7471957 (uncharacterized LOC7471957)
- LOC7472689 (uncharacterized LOC7472689)
- LOC7475393 (uncharacterized LOC7475393)
- LOC7476929 (uncharacterized LOC7476929)
- LOC7483512 (putative MO25-like protein At5g47540)
- LOC7484653 (uncharacterized LOC7484653)
- LOC7485156 (uncharacterized LOC7485156)
- LOC7489864 (putative MO25-like protein At5g47540)
- Potri.016G011300

Multi-process regulation > ppGpp (hyperphosphorylated guanylate) signalling (4):
LOC7490942, LOC7475692, LOC7491287, LOC7477201

Multi-process regulation > Programmed Cell Death (PCD) system (52):
LOC112323523, LOC112323560, LOC112323612, LOC18094183, LOC18094383, LOC18094562, LOC18095295, LOC18096957, LOC18098164, LOC18100982, LOC18103059, LOC18105063, LOC18105105, LOC18105687, LOC18107066, LOC7453915, LOC7455883, LOC7456649, LOC7456797, LOC7460577, LOC7461273, LOC7461275, LOC7461277, LOC7462003, LOC7462136,
LOC7462273, LOC7463475, LOC7463725, LOC7464570, LOC7465529, LOC7468084, LOC7471750, LOC7473318, LOC7476302, LOC7477124, LOC7482583, LOC7483605, LOC7484889, LOC7490691, LOC7490837, LOC7494050, LOC7494723, LOC7495239, LOC7495320, LOC7495658, LOC7496547, LOC7496940, Potri.001G212300, Potri.008G029600, Potri.009G003400,
Potri.010G231600, Potri.011G154800

Multi-process regulation > SnRK1-kinase regulatory system (46):
- LOC112326609 (FCS-Like Zinc finger 7)
- LOC18096912 (FCS-Like Zinc finger 2)
- LOC18098225 (SNF1-related protein kinase regulatory subunit beta-3)
- LOC7464847 (FCS-Like Zinc finger 6)
- LOC7491137 (serine/threonine-protein kinase GRIK2)
- Potri.005G029900
- LOC7483577 (FCS-Like Zinc finger 6)
- LOC18105109 (FCS-Like Zinc finger 3)
- LOC18101821 (FCS-Like Zinc finger 15)
- LOC18101560 (FCS-Like Zinc finger 8)
- LOC7464843 (FCS-Like Zinc finger 8)
- LOC7496684 (FCS-Like Zinc finger 15-like)
- LOC18109942 (FCS-Like Zinc finger 14)
- LOC7483810 (FCS-Like Zinc finger 3)
- LOC18105357 (SNF1-related protein kinase regulatory subunit beta-2)
- LOC7475962 (sucrose nonfermenting 4-like protein)
- LOC18094679 (FCS-Like Zinc finger 17)
- LOC18101838 (sucrose nonfermenting 4-like protein)
- LOC7498071 (FCS-Like Zinc finger 8)
- LOC7463201 (FCS-Like Zinc finger 5)
- LOC7456365 (SNF1-related protein kinase regulatory subunit gamma-1)
- LOC18098699 (sucrose nonfermenting 4-like protein)
- LOC7477097 (FCS-Like Zinc finger 7)
- LOC7472975 (FCS-Like Zinc finger 10)
- LOC7480582 (SNF1-related protein kinase catalytic subunit alpha KIN10)
- LOC7458989 (FCS-Like Zinc finger 10)
- LOC7487223 (FCS-Like Zinc finger 14)
- LOC7495731 (FCS-Like Zinc finger 10)
- LOC7454550 (SNF1-related protein kinase regulatory subunit gamma-1)
- LOC7456921 (FCS-Like Zinc finger 6)
- LOC7483267 (serine/threonine-protein kinase GRIK1)
- LOC7461380 (serine/threonine-protein kinase GRIK1-like)
- LOC7480030 (FCS-Like Zinc finger 8)
- LOC18096778 (FCS-Like Zinc finger 2)
- LOC7467971 (SNF1-related protein kinase regulatory subunit beta-1)
- LOC7468909 (FCS-Like Zinc finger 5)
- LOC7463652 (SNF1-related protein kinase regulatory subunit beta-2)
- LOC18100307 (FCS-Like Zinc finger 13)
- LOC7482639 (SNF1-related protein kinase regulatory subunit beta-2)
- LOC7481751 (sucrose nonfermenting 4-like protein)
- LOC7497360 (SNF1-related protein kinase catalytic subunit alpha KIN10)
- LOC7463306 (SNF1-related protein kinase regulatory subunit beta-3)
- LOC7489302 (SNF1-related protein kinase regulatory subunit beta-1)
- LOC7454708 (SNF1-related protein kinase regulatory subunit gamma-1)
- LOC7461096 (SNF1-related protein kinase catalytic subunit alpha KIN10)
- LOC18107068 (SNF1-related protein kinase regulatory subunit gamma-1-like)

Multi-process regulation > Rop-GTPase regulatory system (83):
LOC112325622 LOC127905193 LOC18094033 LOC18096120 LOC18096355 LOC18098108 LOC18098214 LOC18099162 LOC18100229 LOC18100485 LOC18100537 LOC18101047 LOC18103099 LOC18103773 LOC18104238 LOC18104560 LOC18104811 LOC18105098 LOC7453646 LOC7454873 LOC7454964 LOC7455671 LOC7455832 LOC7455982 LOC7457978
LOC7458267 LOC7458771 LOC7458775 LOC7461500 LOC7461578 LOC7461604 LOC7461814 LOC7462017 LOC7462142 LOC7463670 LOC7463885 LOC7464561 LOC7464657 LOC7465058 LOC7465261 LOC7466261 LOC7467468 LOC7467606 LOC7468724 LOC7468836 LOC7468863 LOC7469614 LOC7469911 LOC7470557 LOC7472097
LOC7472117 LOC7473159 LOC7473885 LOC7474527 LOC7474912 LOC7475402 LOC7475516 LOC7477611 LOC7478400 LOC7479084 LOC7479506 LOC7480185 LOC7485423 LOC7485430 LOC7485604 LOC7486797 LOC7487992 LOC7487995 LOC7488584 LOC7490355 LOC7490358 LOC7490608 LOC7490633 LOC7491152 LOC7491352
LOC7491924 LOC7491933 LOC7494665 LOC7494739 LOC7496770 LOC7496968 LOC7497284 LOC7498001

Multi-process regulation > phosphatidylinositol and inositol phosphate system (101):
LOC112323239, LOC112325746, LOC18094146, LOC18094202, LOC18094677, LOC18094684, LOC18096626, LOC18097778, LOC18098670, LOC18099020, LOC18099649, LOC18100123, LOC18100280, LOC18101319, LOC18102164, LOC18102510, LOC18104410, LOC18104493, LOC18104604, LOC18104989, LOC18105589, LOC18107363, LOC18108288, LOC7454008, LOC7454372,
LOC7455821, LOC7456922, LOC7457590, LOC7457824, LOC7458515, LOC7459923, LOC7460243, LOC7460656, LOC7461950, LOC7461953, LOC7462591, LOC7462674, LOC7464043, LOC7464101, LOC7464585, LOC7466082, LOC7467405, LOC7467444, LOC7467499, LOC7467796, LOC7467872, LOC7467994, LOC7468469, LOC7468557, LOC7469129,
LOC7469495, LOC7469654, LOC7469982, LOC7470406, LOC7471522, LOC7471939, LOC7472520, LOC7472542, LOC7472565, LOC7472702, LOC7473006, LOC7474434, LOC7474435, LOC7475194, LOC7475536, LOC7476714, LOC7476843, LOC7477098, LOC7478527, LOC7479141, LOC7480022, LOC7482428, LOC7482442, LOC7482879, LOC7482912,
LOC7483908, LOC7484083, LOC7484353, LOC7484773, LOC7486088, LOC7486102, LOC7486853, LOC7489400, LOC7489780, LOC7490054, LOC7490227, LOC7490530, LOC7491867, LOC7491901, LOC7492057, LOC7492124, LOC7492490, LOC7492747, LOC7492780, LOC7494493, LOC7494494, LOC7495115, LOC7495673, LOC7496397, Potri.001G252104,
Potri.010G156500

Multi-process regulation > pyrophosphate homeostasis (10):
LOC18111071 LOC7478768 LOC7478904 LOC7495482 LOC18099906 LOC7470779 LOC18098598 LOC7486812 LOC18096401 LOC7454911

Multi-process regulation > calcium-dependent signalling (146):
- LOC112323246 (uncharacterized LOC112323246)
- LOC112323374 (calcium-binding protein CML38)
- LOC112325039 (CBL-interacting serine/threonine-protein kinase 6)
- LOC112325057 (CBL-interacting serine/threonine-protein kinase 23)
- LOC127904982 (uncharacterized LOC127904982)
- LOC127904983 (uncharacterized LOC127904983)
- LOC18094130 (probable calcium-binding protein CML11)
- LOC18094401 (probable calcium-binding protein CML13)
- LOC18094942 (calmodulin)
- LOC18094946 (CBL-interacting protein kinase 32)
- LOC18095005 (uncharacterized LOC18095005)
- LOC18096084 (calcium-dependent protein kinase 29)
- LOC18096386 (CBL-interacting serine/threonine-protein kinase 9)
- LOC18096493 (uncharacterized LOC18096493)
- LOC18096494 (uncharacterized LOC18096494)
- LOC18096740 (calcineurin B-like protein 10)
- LOC18096760 (calcineurin B-like protein 9)
- LOC18096901 (calcineurin B-like protein 9)
- LOC18098113 (probable calcium-binding protein CML48)
- LOC18098161 (calcium-dependent protein kinase 26)
- LOC18098935 (uncharacterized LOC18098935)
- LOC18098962 (calmodulin-like protein 8)
- LOC18098963 (uncharacterized LOC18098963)
- LOC18099190 (calcium-dependent protein kinase 28)
- LOC18099375 (calcium-binding protein CML24)
- LOC18099655 (calmodulin-like protein 11)
- LOC18099831 (calcium-binding protein CBP)
- LOC18099904 (CBL-interacting serine/threonine-protein kinase 23)
- LOC18100033 (calcium-binding protein CML42)
- LOC18100533 (CBL-interacting serine/threonine-protein kinase 21)
- LOC18101083 (calcium-dependent protein kinase 28)
- LOC18102794 (calcium and calcium/calmodulin-dependent serine/threonine-protein kinase)
- LOC18103195 (CBL-interacting serine/threonine-protein kinase 12)
- LOC18104454 (calcium-dependent protein kinase 11)
- LOC18105586 (calmodulin)
- LOC18105689 (probable calcium-binding protein CML15)
- LOC18105998 (calcineurin B-like protein 3)
- LOC18106917 (calmodulin-like protein 3)
- LOC18109924 (probable calcium-binding protein CML41)
- LOC18111251 (calcium-dependent protein kinase)
- LOC7453572 (CBL-interacting protein kinase 18)
- LOC7454011 (calmodulin)
- LOC7455608 (calcium-dependent protein kinase 26)
- LOC7455885 (calmodulin-7)
- LOC7455901 (CBL-interacting serine/threonine-protein kinase 20)
- LOC7456089 (probable calcium-binding protein CML11)
- LOC7457666 (probable calcium-binding protein CML21)
- LOC7457800 (probable calcium-binding protein CML25)
- LOC7458208 (calcium-dependent protein kinase 1)
- LOC7458271 (uncharacterized LOC7458271)
- LOC7458272 (uncharacterized LOC7458272)
- LOC7458465 (calcineurin B-like protein 3)
- LOC7458821 (CBL-interacting serine/threonine-protein kinase 11)
- LOC7458826 (CBL-interacting serine/threonine-protein kinase 10)
- LOC7459875 (calmodulin-like protein 3)
- LOC7460061 (probable calcium-binding protein CML48)
- LOC7460949 (polcalcin Syr v 3)
- LOC7461600 (CBL-interacting serine/threonine-protein kinase 21)
- LOC7461837 (CBL-interacting serine/threonine-protein kinase 8)
- LOC7462262 (calcineurin B-like protein 10)
- LOC7462489 (probable calcium-binding protein CML27)
- LOC7462523 (calcium-dependent protein kinase 30)
- LOC7462676 (probable calcium-binding protein CML25)
- LOC7463042 (probable calcium-binding protein CML46)
- LOC7463117 (calcium-binding protein CML37)
- LOC7464117 (probable calcium-binding protein CML36)
- LOC7465144 (calcium-dependent protein kinase 7)
- LOC7465167 (CBL-interacting serine/threonine-protein kinase 11)
- LOC7465171 (CBL-interacting serine/threonine-protein kinase 10)
- LOC7465415 (CBL-interacting serine/threonine-protein kinase 5)
- LOC7465803 (probable calcium-binding protein CML13)
- LOC7465891 (calcium-dependent protein kinase SK5)
- LOC7465953 (CBL-interacting serine/threonine-protein kinase 6)
- LOC7466075 (calcium-dependent protein kinase 13)
- LOC7467081 (calcineurin B-like protein 7)
- LOC7467514 (calmodulin-like protein 11)
- LOC7467855 (probable calcium-binding protein CML44)
- LOC7468058 (calcium-dependent protein kinase 13)
- LOC7468542 (uncharacterized LOC7468542)
- LOC7468684 (CBL-interacting serine/threonine-protein kinase 25)
- LOC7468973 (calcium-dependent protein kinase 32)
- LOC7469180 (probable calcium-binding protein CML44)
- LOC7469509 (calcium-dependent protein kinase 1)
- LOC7469597 (calcium-dependent protein kinase 24)
- LOC7469924 (calcium-dependent protein kinase 20)
- LOC7469926 (calcium-dependent protein kinase 26)
- LOC7470095 (CBL-interacting serine/threonine-protein kinase 24)
- LOC7471883 (calcineurin B-like protein 3)
- LOC7472498 (probable calcium-binding protein CML43)
- LOC7473442 (CBL-interacting serine/threonine-protein kinase 4)
- LOC7473581 (probable calcium-binding protein CML36)
- LOC7473631 (calcium-dependent protein kinase 32)
- LOC7474164 (CBL-interacting serine/threonine-protein kinase 4)
- LOC7474533 (calcium-binding protein CML37)
- LOC7474604 (calmodulin-like protein 11)
- LOC7474678 (calmodulin-like protein 3)
- LOC7474692 (CBL-interacting serine/threonine-protein kinase 24)
- LOC7475029 (calcium-dependent protein kinase 34)
- LOC7475188 (calcineurin B-like protein 4)
- LOC7475189 (calcineurin B-like protein 4)
- LOC7475802 (calcium-dependent protein kinase 11)
- LOC7476336 (CBL-interacting serine/threonine-protein kinase 12)
- LOC7476380 (caltractin)
- LOC7477856 (uncharacterized LOC7477856)
- LOC7478001 (probable calcium-binding protein CML41)
- LOC7479055 (calcium-dependent protein kinase)
- LOC7479123 (probable calcium-binding protein CML31)
- LOC7479284 (calcium-dependent protein kinase 1)
- LOC7479492 (calcium-dependent protein kinase 20)
- LOC7480116 (calcium-dependent protein kinase 17)
- LOC7480668 (calmodulin-2/4)
- LOC7481684 (calcium-dependent protein kinase 26)
- LOC7482325 (calcium-dependent protein kinase 8)
- LOC7482481 (probable calcium-binding protein CML46)
- LOC7482574 (CBL-interacting protein kinase 2)
- LOC7482576 (CBL-interacting serine/threonine-protein kinase 14)
- LOC7483121 (calmodulin-like protein 30)
- LOC7483770 (calcium-binding protein CML37)
- LOC7483967 (calcium-binding protein CBP)
- LOC7484759 (calcium-dependent protein kinase 10)
- LOC7485132 (calcineurin B-like protein 2)
- LOC7486733 (probable calcium-binding protein CML27)
- LOC7486800 (CBL-interacting serine/threonine-protein kinase 9)
- LOC7487378 (calcium-binding protein CML24)
- LOC7487379 (polcalcin Syr v 3)
- LOC7488178 (CBL-interacting protein kinase 32)
- LOC7488613 (calmodulin-like protein 3)
- LOC7488904 (probable calcium-binding protein CML23)
- LOC7489303 (calmodulin-7)
- LOC7489386 (probable calcium-binding protein CML16)
- LOC7489870 (uncharacterized LOC7489870)
- LOC7490033 (calmodulin-like protein 30)
- LOC7490877 (calcium-dependent protein kinase 1)
- LOC7491758 (calmodulin-like protein 3)
- LOC7492012 (probable calcium-binding protein CML22)
- LOC7493229 (CBL-interacting serine/threonine-protein kinase 5)
- LOC7493997 (calcium-dependent protein kinase 29)
- LOC7494276 (uncharacterized LOC7494276)
- LOC7495660 (calmodulin-7)
- LOC7496399 (calcineurin B-like protein 4)
- LOC7496484 (CBL-interacting serine/threonine-protein kinase 1)
- LOC7497855 (calcineurin B-like protein 7)
- LOC7498051 (calmodulin-like protein 8)
- Potri.002G218800
- Potri.008G011541
- Potri.017G054902

Multi-process regulation > PEB protein-dependent signalling (8):
LOC18098131, LOC7460051, LOC7462480, LOC7472463, LOC7474032, LOC7474393, Potri.010G179801, Potri.010G179900

Multi-process regulation > G-protein-dependent signalling (21):
LOC7494800, LOC7476677, LOC18105601, LOC7454267, LOC7473119, LOC7491983, LOC7463147, LOC18100327, LOC7456380, LOC18097863, LOC7480009, LOC7476870, LOC7469987, LOC7456103, LOC127904360, LOC7454004, LOC7456407, LOC7476791, LOC7463707, LOC7492144, LOC7469163
